Organism: Oryzias javanicus. Proteins placed by automatic annotation (unreviewed entries).

Member: 3-hydroxyisobutyrate dehydrogenase (EC 1.1.1.31). Genes: OJAV_G00158440 (A0A3S2NYS3), OJAV_G00111620 (A0A3S2P847)
  3-hydroxy-2-methylpropanoate + NAD(+) = 2-methyl-3-oxopropanoate + NADH + H(+) [RHEA:17681]
Member: 3-hydroxyisobutyryl-CoA hydrolase (EC 3.1.2.4). Genes: OJAV_G00209490 (A0A3S2M1V8)
  3-hydroxy-2-methylpropanoyl-CoA + H2O = 3-hydroxy-2-methylpropanoate + CoA + H(+) [RHEA:20888]

Pathway: L-valine degradation (amino-acid degradation) in Oryzias javanicus.
